Photosynthesis > calvin cycle > ribose 5-phosphate isomerase
Trifolium pratense, MapMan bin assignment (PLAZA 5.0)

Identifier: 1.2.9
Parent bin: Photosynthesis > calvin cycle

Genes assigned to this bin (1):
- TPR.G6999
